Pathway: Two-component system - Leptospira borgpetersenii L550
KEGG pathway lbl02020
Organism: Leptospira borgpetersenii L550 (Prokaryotes > Bacteria > Spirochaetota > Leptospira)
Derived from the reference map by orthology, which does not show that the pathway is active here.
Class: Environmental Information Processing > Signal transduction

Two-component signal transduction systems enable bacteria to sense, respond, and adapt to changes in their environment or in their intracellular state. Each two-component system consists of a sensor protein-histidine kinase (HK) and a response regulator (RR). In the prototypical two-component pathway, the sensor HK phosphorylates its own conserved His residue in response to a signal(s) in the environment. Subsequently, the phosphoryl group of HK is transferred onto a specific Asp residue on the RR. The activated RR can then effect changes in cellular physiology, often by regulating gene expression. Two-component pathways thus often enable cells to sense and respond to stimuli by inducing changes in transcription.

Interactions and regulation (reference wiring, genes placed by orthology):
- Key: -> activation, -| inhibition, => induced expression, =| repressed expression, --- binding, -+- dissociation, ..> indirect effect, -/- lost interaction, ... state change.
- Orthophosphate is linked to LBL_2898 [phoR] (relation type not given)
- LBL_2898 [phoR] -> LBL_2897 [phoB1] (phosphorylation)
- LBL_2897 [phoB1] => phoD
- LBL_1320 [creC] -> LBL_1319 [creB] (phosphorylation)
- Nitrogen is linked to LBL_1667 [ntrY] (relation type not given)
- LBL_1667 [ntrY] -> LBL_1666 [ntrX] (phosphorylation)
- LBL_1666 [ntrX] => LBL_2954 [nifA]
- the complex of LBL_2106 [cheA] + LBL_2991 [aer] group (LBL_2991 [aer], LBL_1470 [mcp], LBL_0734 [mcp], LBL_1131 [mcp], LBL_2020 [mcp], LBL_2543 [mcp], LBL_2544 [mcp]) + cheW-2/cheW-1/LBL_2107 [cheW] -> cheY group (cheY, LBL_2104 [cheY], LBL_1788 [cheY], LBL_0269 [cheY], LBL_1420 [cheY]); cheB/LBL_1298 [cheB]/LBL_1467 [cheB] (phosphorylation)
- cheB/LBL_1298 [cheB]/LBL_1467 [cheB] -| LBL_2991 [aer] group (demethylation)
- cheR/LBL_1297 [cheR] -> LBL_2991 [aer] group (methylation)

Genes:
- LBL_2898: Sensor histidine kinase of a two component response regulator [K07636; EC 2.7.13.3]
- LBL_2897: Response regulator [K07658]
- phoD (LBL_0145): Phosphodiesterase I [K01113; EC 3.1.3.1]
- LBL_1320: Signal transduction histidine kinase [K07641; EC 2.7.13.3]
- LBL_1319: Sensor protein of a two-component response regulator [K07663]
- flaB-3 (LBL_1323): Endoflagellar filament core protein [K02406]
- flaB-2 (LBL_1324): Endoflagellar filament core protein [K02406]
- flaB-1 (LBL_1478): Endoflagellar filament core protein [K02406]
- flgL-1 (LBL_1484): Endoflagellar hook-filament protein [K02406]
- LBL_2453: Endoflagellar protein [K02406]
- LBL_1838: RNA polymerase sigma subunit [K02405]
- motA-2 (LBL_0581): Endoflagellar motor protein [K02556]
- motA-1 (LBL_2741): Endoflagellar motor protein [K02556]
- ctaA (LBL_0273): Cytochrome oxidase assembly protein [K02259; EC 1.17.99.9]
- dnaA (LBL_0004): Chromosomal replication initiator protein [K02313]
- LBL_2475: Sensor histidine kinase and response regulator of a two component complex [K02491; EC 2.7.13.3]
- citE (LBL_1027): Citrate lyase, beta subunit [K01644; EC 4.1.3.34]
- csrA (LBL_0100): Carbon storage regulator protein A [K03563]
- glnA (LBL_1991): Glutamate--ammonia ligase [K01915; EC 6.3.1.2]
- LBL_1667: Sensor histidine kinase of a two component response regulator [K13598; EC 2.7.13.3]
- LBL_1666: Response regulator of a two component response regulator [K13599]
- LBL_2954: Transcriptional regulator [K02584]
- paaJ-5 (LBL_0162): Acetyl-CoA acetyltransferase [K00626; EC 2.3.1.9]
- paaJ-2 (LBL_2507): Acetyl-CoA acetyltransferase [K00626; EC 2.3.1.9]
- paaJ-1 (LBL_2528): Acetyl-CoA acetyltransferase [K00626; EC 2.3.1.9]
- rpoN (LBL_1670): DNA-directed RNA polymerase sigma-54 subunit [K03092]
- LBL_1297: Chemotaxis protein, methyltransferase [K00575; EC 2.1.1.80]
- cheR (LBL_2596): Methyltransferase of chemotaxis protein [K00575; EC 2.1.1.80]
- LBL_1470: Methyl-accepting chemotaxis protein [K03406]
- LBL_0734: Methyl-accepting chemotaxis protein [K03406]
- LBL_1131: Methyl-accepting chemotaxis protein [K03406]
- LBL_2020: Methyl-accepting chemotaxis protein [K03406]
- LBL_2543: Methyl-accepting chemotaxis protein [K03406]
- LBL_2544: Methyl-accepting chemotaxis protein [K03406]
- LBL_2991: Methyl-accepting chemotaxis protein [K03776]
- LBL_2107: Chemotaxis signal transduction protein [K03408]
- cheW-2 (LBL_1469): Chemotaxis signal transduction protein [K03408]
- cheW-1 (LBL_1917): Chemotaxis signal transduction protein with CheW domain [K03408]
- LBL_2106: Chemotaxis protein histidine kinase [K03407; EC 2.7.13.3]
- LBL_2104: Response regulator, receiver domain [K03413]
- cheY (LBL_1473): Response regulator receiver domain [K03413]
- LBL_1788: Receiver protein of a two-component response regulator [K03413]
- LBL_0269: Receiver protein of a two-component response regulator [K03413]
- LBL_1420: Receiver component of a two-component response regulator [K03413]
- LBL_1298: Chemotaxis protein, methylesterase [K03412; EC 3.1.1.61, 3.5.1.44]
- cheB (LBL_2105): Chemotaxis response regulator containing a CheY domain [K03412; EC 3.1.1.61, 3.5.1.44]
- LBL_1467: Chemotaxis response regulator containing a CheY-like receiver domain and a methylesterase domain [K03412; EC 3.1.1.61, 3.5.1.44]
- LBL_4028: Cyclic nucleotide-binding protein [K10914]
- LBL_2700: cAMP-binding protein, regulatory protein [K10914]
- LBL_1902: cAMP-dependent protein kinase [K10914]
- LBL_0846: cAMP-binding protein [K10914]
- LBL_0644: cyclic nucleotide-binding protein [K10914]
- ccoN (LBL_1698): Cytochrome-c oxidase, subunit I [K00404; EC 7.1.1.9]
- ccoO (LBL_1699): Cytochrome-c oxidase, subunit II [K00405]
- cccA (LBL_1701): Cytochrome c [K00406]
- LBL_1823: Methyltransferase [K19620]
- wzb (LBL_4030): Protein-tyrosine-phosphatase [K25307; EC 3.1.3.48]
- LBL_1219: UDP-N-acetylglucosamine 2-epimerase [K01791; EC 5.1.3.14]
- LBL_0393: Sensor histidine kinase and response regulator of a two component complex [K20974; EC 2.7.13.3]
